Trpm6
Organism: Mus musculus (translated from human by orthology)
Modification: phosphorylation
Protein name: Transient receptor potential cation channel subfamily M member 6

Substrates and sites (the sources may list a subunit or partner of the modifying enzyme):
- H2ac12: Ser2 [PhosphoSite]
- H2ac20: Ser2 [PhosphoSite]
- H2ac21: Ser2 [PhosphoSite]
- H2ac25: Ser2 [PhosphoSite]
- H2ac4: Ser2 [PhosphoSite]
- H2aj: Ser2 [PhosphoSite]
- H2ax: Ser2 [PhosphoSite]
- H3c1; H3c8; H3c10; H3c11: Thr4 [PhosphoSite]; Thr7 [PhosphoSite]
- H3c2; H3c3; H3c4; H3c6; H3c7; H3c13; H3c14; H3c15: Thr4 [PhosphoSite]; Thr7 [PhosphoSite]
- H4c1; H4c2; H4c3; H4c4; H4c6; H4c8; H4c9; H4c11; H4c12; Hist1h4m; H4c14; H4c16: Ser2 [PhosphoSite]
- Hist1h2af: Ser2 [PhosphoSite]
- Hist2h2aa1; Hist2h2aa2: Ser2 [PhosphoSite]